Pentose phosphate pathway in Brachybacterium phenoliresistens W13A50
Subsystem of EMBL GEMs Brachybacterium phenoliresistens W13A50, a genome-scale metabolic model of Brachybacterium phenoliresistens W13A50. It holds 10 reactions and 13 genes.
The model file names no subsystems; reactions are grouped by the subsystem or pathway that their identifiers have in BiGG, VMH, KEGG or MetaCyc, so a group may be only a fragment of its pathway.

1. 2-dehydro-3-deoxy-phosphogluconate aldolase (EDA), EC 4.1.2.55
   2-Dehydro-3-deoxy-D-gluconate 6-phosphate -> Glyceraldehyde 3-phosphate + Pyruvate  (cytosol)
   Genes: WP_038374277.1

2. Transaldolase (TALA), EC 2.2.1.2
   Glyceraldehyde 3-phosphate + Sedoheptulose 7-phosphate <-> D-Erythrose 4-phosphate + D-Fructose 6-phosphate  (cytosol)
   Genes: WP_038370257.1

3. Transketolase (TKT2), EC 2.2.1.1
   D-Erythrose 4-phosphate + D-Xylulose 5-phosphate <-> D-Fructose 6-phosphate + Glyceraldehyde 3-phosphate  (cytosol)
   Genes: WP_038370256.1 or (WP_038372337.1 and WP_051486688.1)

4. Transketolase (TKT1), EC 2.2.1.1
   Alpha-D-Ribose 5-phosphate + D-Xylulose 5-phosphate <-> Glyceraldehyde 3-phosphate + Sedoheptulose 7-phosphate  (cytosol)
   Genes: WP_038370256.1 or (WP_038372337.1 and WP_051486688.1)

5. Beta-D-Glucose-6-phosphate NADP+ 1-oxoreductase (G6PBDH), EC 1.1.1.49
   NADP+ + Beta D glucose 6 phosphate -> 6-phospho-D-glucono-1,5-lactone + H+ + NADPH  (cytosol)
   Genes: WP_084148672.1

6. Glucose 6-phosphate dehydrogenase (G6PDH2r), EC 1.1.1.49
   D-Glucose 6-phosphate + NADP+ <-> 6-phospho-D-glucono-1,5-lactone + H+ + NADPH  (cytosol)
   Genes: WP_038370258.1 or WP_084148672.1

7. 6-phosphogluconolactonase (PGL), EC 3.1.1.31
   6-phospho-D-glucono-1,5-lactone + H2O -> 6-Phospho-D-gluconate + H+  (cytosol)
   Genes: WP_038370260.1 or WP_051486680.1

8. Phosphogluconate dehydrogenase (GND), EC 1.1.1.44
   6-Phospho-D-gluconate + NADP+ -> CO2 + NADPH + D-Ribulose 5-phosphate  (cytosol)
   Genes: WP_038371193.1

9. Ribulose 5-phosphate 3-epimerase (RPE), EC 5.1.3.1
   D-Ribulose 5-phosphate <-> D-Xylulose 5-phosphate  (cytosol)
   Genes: WP_038370184.1

10. Ribose-5-phosphate isomerase (RPI), EC 5.3.1.6
   Alpha-D-Ribose 5-phosphate <-> D-Ribulose 5-phosphate  (cytosol)
   Genes: WP_038371670.1 or WP_038373029.1

Genes: WP_038374277.1, WP_084148672.1, WP_038370258.1, WP_038371193.1, WP_038370260.1, WP_051486680.1, WP_038370184.1, WP_038371670.1, WP_038373029.1, WP_038370257.1, WP_038370256.1, WP_038372337.1, WP_051486688.1